AMP biosynthesis via de novo pathway in Marinomonas profundimaris

Class: Purine metabolism. Proteins placed by automatic annotation (unreviewed entries).

Sub-pathway: AMP from IMP
Step 1 of 2: adenylosuccinate synthase (EC 6.3.4.4). Genes: purA (D104_06025, W1S2C5)
  IMP + L-aspartate + GTP = N(6)-(1,2-dicarboxyethyl)-AMP + GDP + phosphate + 2 H(+) [RHEA:15753]
Step 2 of 2: adenylosuccinate lyase (EC 4.3.2.2). Genes: D104_16260 (W1RTB7)
  N(6)-(1,2-dicarboxyethyl)-AMP = fumarate + AMP [RHEA:16853]
  (2S)-2-[5-amino-1-(5-phospho-beta-D-ribosyl)imidazole-4-carboxamido]succinate = 5-amino-1-(5-phospho-beta-D-ribosyl)imidazole-4-carboxamide + fumarate [RHEA:23920]
